A KEGG organism pathway
Organism: Natrinema zhouii (Prokaryotes > Archaea > Methanobacteriota > Natrinema)
The steps and any description are KEGG's general ones. This genome's genes are matched to them by orthology.

Reactions
- 5-Oxopentanoate <=> Glutarate. 5-Oxopentanoate + NAD+ + H2O <=> Glutarate + NADH + H+ (R02401, EC 1.2.1.20). Catalysed by succinate-semialdehyde dehydrogenase / glutarate-semialdehyde dehydrogenase: HYG81_16675, HYG81_00500.
- Glutaryl-CoA => Crotonoyl-CoA. Glutaryl-CoA + Electron-transferring flavoprotein <=> Crotonoyl-CoA + Reduced electron-transferring flavoprotein + CO2 (R02488, EC 1.3.8.6). Catalysed by glutaryl-CoA dehydrogenase: HYG81_11985, HYG81_21650.
- Acetoacetyl-CoA => Acetyl-CoA. 2 Acetyl-CoA <=> CoA + Acetoacetyl-CoA (R00238, EC 2.3.1.9). Catalysed by acetyl-CoA C-acetyltransferase: HYG81_14350, HYG81_22770, HYG81_22985, HYG81_24715, HYG81_06680, HYG81_16830, HYG81_22550, HYG81_23665.
- Enzyme N6-(dihydrolipoyl)lysine => Enzyme N6-(lipoyl)lysine. Enzyme N6-(dihydrolipoyl)lysine + NAD+ <=> Enzyme N6-(lipoyl)lysine + NADH + H+ (R07618, EC 1.8.1.4). Catalysed by dihydrolipoyl dehydrogenase: lpdA (HYG81_09470).
- (S)-5-Amino-3-oxohexanoic acid => Acetoacetate + L-3-Aminobutyryl-CoA. (S)-5-Amino-3-oxohexanoic acid + Acetyl-CoA <=> L-3-Aminobutyryl-CoA + Acetoacetate (R10564, EC 2.3.1.247). Catalysed by 3-keto-5-aminohexanoate cleavage enzyme: HYG81_16520.
- 4-Trimethylammoniobutanal => 4-Trimethylammoniobutanoate. 4-Trimethylammoniobutanal + NAD+ + H2O <=> 4-Trimethylammoniobutanoate + NADH + H+ (R03283, EC 1.2.1.3). Catalysed by aldehyde dehydrogenase (NAD+): HYG81_11860, HYG81_12855, HYG81_16620, HYG81_22840, HYG81_24695, HYG81_06765.

The pathway described above: Lysine degradation - Natrinema zhouii
KEGG pathway nay00310
Class: Metabolism > Amino acid metabolism
